Path2Models BMID000000141691: Butanoate metabolism
Organism: Rickettsia peacockii (strain Rustic)
6 reactions and 11 genes.
The model assigns no subsystems; reactions are grouped by the KEGG pathway of their KEGG reaction, so a group may be only a fragment of its pathway. Arrows are two-way because the pipeline did not curate directions.

1. Succinate-semialdehyde:NAD+ oxidoreductase, EC 1.2.1.16, 1.2.1.24
   2 H(+) + NADH(2-) + succinate(2-) <=> 4-oxobutanoate + H2O + NAD(+)  (intracellular)
   Genes: RPR_00540

2. Succinate-semialdehyde:NADP+ oxidoreductase, EC 1.2.1.16, 1.2.1.79
   2 H(+) + succinate(2-) + NADPH <=> 4-oxobutanoate + H2O + NADP(+)  (intracellular)
   Genes: RPR_00540

3. R04254, EC 2.3.1.-
   CoA + poly(3-hydroxybutyrate) <=> (R)-3-hydroxybutanoyl-CoA(4-)  (intracellular)
   Genes: RPR_03310

4. Succinate:ubiquinone oxidoreductase, EC 1.3.5.1
   succinate(2-) + Ubiquinone <=> Ubiquinol + fumarate(2-)  (intracellular)
   Genes: RPR_02410 or RPR_04010 or RPR_04015 or RPR_04025

5. Acetyl-CoA:formate C-acetyltransferase, EC 1.97.1.4, 2.3.1.54
   CoA + pyruvate <=> acetyl-CoA(4-) + formate  (intracellular)
   Genes: RPR_00115 or RPR_02215 or RPR_02220 or RPR_04940 or RPR_05390

6. pyruvate:ferredoxin 2-oxidoreductase (CoA-acetylating), EC 1.2.7.-, 1.2.7.1
   H(+) + CO(2) + reduced ferredoxin + acetyl-CoA(4-) <=> CoA + oxidized ferredoxin + pyruvate  (intracellular)
   Genes: RPR_00115 or RPR_02215 or RPR_02220 or RPR_04940 or RPR_05390